Streptomycin biosynthesis in Paenibacillus thiaminolyticus
Subsystem of 49283.16 (emmamglass/ProbioticsAndWomensHealth), a genome-scale metabolic model of Paenibacillus thiaminolyticus. It holds 7 reactions and 42 genes.
The model file names no subsystems; reactions are grouped by the subsystem or pathway that their identifiers have in BiGG, VMH, KEGG or MetaCyc, so a group may be only a fragment of its pathway.
Gene identifiers with a prefix, such as xyl:ET495_09035, appear to be sequence matches in KEGG and can belong to other species.

- TTP + Glucose-1-phosphate ⇌ PPi + dTDPglucose in the cytosol. Dttp:Alpha-D-Glucose-1-Phosphate Thymidylyltransferase (EC 2.7.7.24), encoded by xyl:ET495_09035 or ppol:X809_39155 or pbk:Back11_24340 or paih:ASL14_17700.
- dTDPglucose → H2O + dTDP-4-oxo-6-deoxy-D-glucose in the cytosol. Dtdp-Glucose 4,6-Dehydratase (EC 4.2.1.46), encoded by lil:LA_1606 or pchi:PC41400_25130 or pmw:B2K_02870.
- dTDP-4-oxo-6-deoxy-D-glucose ⇌ dTDP-4-oxo-L-rhamnose in the cytosol. dTDP-4-dehydro-6-deoxy-D-glucose 3,5-epimerase (EC 5.1.3.13), encoded by plw:D5F53_00825 or pmw:B2K_02865.
- NADPH + H+ + dTDP-4-oxo-L-rhamnose ⇌ dTDP-rhamnose + NADP in the cytosol. Dtdp-4-Dehydrorhamnose Reductase (EC 1.1.1.133), encoded by pmw:B2K_02875 or apak:AP3564_03650.
- ATP + D-Glucose ⇌ ADP + H+ + D-glucose-6-phosphate in the cytosol. Hexokinase (EC 2.7.1.1, 2.7.1.2), encoded by pchi:PC41400_10275 or lgy:T479_08730 or aon:DEH84_11885 or ppul:RO07_14750 or mtim:DIR46_18455 or bon:A361_25195 or pib:BBD41_13280 or aar:Acear_0306 or upv:EJN92_03410 or byi:BYI23_A007240 or ntr:B0W44_08980 or myl:C3E77_01360 or brh:RBRH_01407 or rdp:RD2015_3675.
- Inositol 3-phosphate + H2O → Phosphate + L-Inositol in the cytosol. Myo-Inositol-1(Or 4)-Monophosphatase (EC 3.1.3.25), encoded by pswu:SY83_19640 or gym:GYMC10_0871 or eat:EAT1b_2794.
- L-Inositol + NAD ⇌ 2-Inosose + NADH + H+ in the cytosol. myo-Inositol:NAD+ 2-oxidoreductase (EC 1.1.1.18), encoded by str:Sterm_4008 or pchi:PC41400_10920 or fsl:EJO69_03505 or tma:TM0414 or cmc:CMN_00124 or pbd:PBOR_06785 or plv:ERIC2_c08100 or paet:NCTC13378_00177 or plv:ERIC2_c08150 or mup:A0256_12720 or muh:HYN43_022425 or erj:EJP617_09790 or cma:Cmaq_0681 or agv:OJF2_43990.